Cationic antimicrobial peptide (CAMP) resistance - Enterocloster bolteae
KEGG pathway cbol01503
Organism: Enterocloster bolteae (Prokaryotes > Bacteria > Clostridia > Enterocloster)
Projected from a reference pathway through KEGG orthologs, so not all of it need apply to this organism.
Class: Human Diseases > Drug resistance: antimicrobial

[Interactions and regulation (reference wiring, genes placed by orthology)]
- CGC65_03215 [acrA]/CGC65_09870 [acrA]/CGC65_19935 [acrA] binds CGC65_03220 [acrB]/CGC65_09875 [acrB]/CGC65_19930 [acrB].

[Genes]
- CGC65_06810: N-acetylmuramoyl-L-alanine amidase [K01448; EC 3.5.1.28]
- CGC65_10355: N-acetylmuramoyl-L-alanine amidase [K01448; EC 3.5.1.28]
- CGC65_22710: N-acetylmuramoyl-L-alanine amidase [K01448; EC 3.5.1.28]
- CGC65_28050: N-acetylmuramoyl-L-alanine amidase [K01448; EC 3.5.1.28]
- CGC65_15655: peptidase S1 [K04771; EC 3.4.21.107]
- CGC65_26270: peptidase S1 [K04771; EC 3.4.21.107]
- CGC65_03215: efflux RND transporter periplasmic adaptor subunit [K03585]
- CGC65_09870: efflux RND transporter periplasmic adaptor subunit [K03585]
- CGC65_19935: efflux RND transporter periplasmic adaptor subunit [K03585]
- CGC65_03220: AcrB/AcrD/AcrF family protein [K18138]
- CGC65_09875: AcrB/AcrD/AcrF family protein [K18138]
- CGC65_19930: AcrB/AcrD/AcrF family protein [K18138]
